Organism: Oropetium thomaeum
Source: MapMan bin assignment (PLAZA 5.0)

Endoplasmic reticulum (11):
Ot_Chr10_g24058, Ot_Chr1_g11420, Ot_Chr1_g25690, Ot_Chr2_g05717, Ot_Chr2_gn32144, Ot_Chr3_g22311, Ot_Chr4_g00978, Ot_Chr4_g07467, Ot_Chr5_g02998, Ot_Chr6_g20853, Ot_Chr6_gn36779

Chloroplast (3):
Ot_Chr2_g05677 Ot_Chr4_g00708 Ot_Chr4_g22645

Mitochondrion (3):
Ot_Chr6_g12166 Ot_Chr4_g00446 Ot_Chr1_g02852

Apoplast (1):
Ot_Chr5_g03965

MapMan bin: Protein modification > cysteine disulfide formation
Identifier: 18.12
Parent bin: Protein modification
Child terms with annotated genes: Protein modification > cysteine disulfide formation > endoplasmic reticulum (11); Protein modification > cysteine disulfide formation > chloroplast (3); Protein modification > cysteine disulfide formation > mitochondrion (3); Protein modification > cysteine disulfide formation > apoplast (1)
